Target: Mgat3
Organism: Rattus norvegicus (translated from human by orthology)
Evidence: text mining, prediction, high-throughput screens or automatic expansion of pathway diagrams; not curated as such by hand
Identifier: Q02527
Protein name: Beta-1,4-mannosyl-glycoprotein 4-beta-N-acetylglucosaminyltransferase

Text-mined or predicted regulation:
1. Transcription factors without a cited paper, each regulates transcription of Mgat3: A0A8I5ZMQ8, Esr1, Fos, Hnf4a, Tfap2c [PAZAR, DoRothEA confidence D]; Bcl6, Ebf1, Esr2, Hsf1, Klf1, Mbd2, Pax5, Prox1, Zbtb7a, Zeb1, Znf24 [ReMap, DoRothEA confidence D]; Egr1 [JASPAR, PAZAR, DoRothEA confidence C]; Ets1 [ARACNe-GTEx, PAZAR, DoRothEA confidence D]; Tfap2a [RegNetwork, TRED, DoRothEA confidence D]; Zfp263 [PAZAR, ReMap, DoRothEA confidence B]